D-sorbitol degradation I in Ectocarpus subulatus
Subsystem of phaeogem Ectocarpus subulatus, a genome-scale metabolic model of Ectocarpus subulatus. It holds 3 reactions and 7 genes.

1. D-sorbitol 2-dehydrogenase
   D-sorbitol + NAD+ <-> keto-D-fructose + NADH + H+  (cytosol)
   Genes: (EsuBft33_23) or (EsuBft33_25) or (EsuBft33_24) or (EsuBft33_26)

2. RXN-14515
   keto-D-fructose -> β-D-fructofuranose  (cytosol)

3. ATP:D-fructose 6-phosphotransferase
   β-D-fructofuranose + ATP -> H+ + β-D-fructofuranose 6-phosphate + ADP  (cytosol)
   Genes: (EsuBft1656_9) or (EsuBft171_18) or (EsuBft647_9)